Organism: Homo sapiens

Predicted complexes listed under this subunit:
- CNGA1, [this subunit] [hu.MAP3]

Subunit: WWC1